MapMan bin: Cell cycle organisation > mitosis and meiosis
Species: Sequoiadendron giganteum
Database: MapMan bin assignment (PLAZA 5.0)
Identifier: 13.3
Parent bin: Cell cycle organisation
Child terms with annotated genes: Cell cycle organisation > mitosis and meiosis > chromatin condensation (20); Cell cycle organisation > mitosis and meiosis > chromosome segregation (25); Cell cycle organisation > mitosis and meiosis > metaphase to anaphase transition (19); Cell cycle organisation > mitosis and meiosis > sister chromatid separation (37); Cell cycle organisation > mitosis and meiosis > meiotic recombination (164)

Cell cycle organisation > mitosis and meiosis > chromatin condensation (20):
SEGI_01462, SEGI_04861, SEGI_06920, SEGI_08509, SEGI_15855, SEGI_16018, SEGI_16706, SEGI_18021, SEGI_21479, SEGI_22187, SEGI_23696, SEGI_24334, SEGI_24863, SEGI_28050, SEGI_30766, SEGI_32620, SEGI_36380, SEGI_37895, SEGI_37933, SEGI_38739

Cell cycle organisation > mitosis and meiosis > chromosome segregation (25):
SEGI_00430, SEGI_02201, SEGI_04158, SEGI_05525, SEGI_08832, SEGI_09452, SEGI_10864, SEGI_11795, SEGI_14612, SEGI_15171, SEGI_15530, SEGI_16699, SEGI_21926, SEGI_24150, SEGI_25965, SEGI_26437, SEGI_29872, SEGI_30671, SEGI_32006, SEGI_32079, SEGI_34595, SEGI_36861, SEGI_38503, SEGI_38626, SEGI_40703

Cell cycle organisation > mitosis and meiosis > metaphase to anaphase transition (19):
SEGI_11735, SEGI_39976, SEGI_20219, SEGI_22782, SEGI_01490, SEGI_23856, SEGI_08767, SEGI_36157, SEGI_27844, SEGI_17726, SEGI_02939, SEGI_14916, SEGI_39812, SEGI_33901, SEGI_31260, SEGI_25213, SEGI_02354, SEGI_12271, SEGI_02735

Cell cycle organisation > mitosis and meiosis > sister chromatid separation (37):
SEGI_00066, SEGI_00927, SEGI_02214, SEGI_02491, SEGI_04445, SEGI_06328, SEGI_09006, SEGI_09272, SEGI_09697, SEGI_10232, SEGI_11840, SEGI_12232, SEGI_13110, SEGI_13218, SEGI_13539, SEGI_14130, SEGI_14133, SEGI_14150, SEGI_17466, SEGI_17620, SEGI_17720, SEGI_17824, SEGI_22703, SEGI_22976, SEGI_24894,
SEGI_25118, SEGI_28937, SEGI_31357, SEGI_31412, SEGI_32251, SEGI_32509, SEGI_34016, SEGI_34470, SEGI_36881, SEGI_39622, SEGI_41288, SEGI_41332

Cell cycle organisation > mitosis and meiosis > meiotic recombination (164):
SEGI_34998, SEGI_33591, SEGI_32119, SEGI_21694, SEGI_09594, SEGI_31649, SEGI_41144, SEGI_34761, SEGI_22206, SEGI_18576, SEGI_22596, SEGI_12188, SEGI_38212, SEGI_17936, SEGI_24246, SEGI_16076, SEGI_23823, SEGI_00714, SEGI_16615, SEGI_25824, SEGI_22011, SEGI_17125, SEGI_08060, SEGI_35512, SEGI_21480,
SEGI_34291, SEGI_05651, SEGI_02581, SEGI_21743, SEGI_08899, SEGI_29701, SEGI_20228, SEGI_04520, SEGI_22182, SEGI_01959, SEGI_40735, SEGI_08111, SEGI_16125, SEGI_32376, SEGI_24178, SEGI_07193, SEGI_20289, SEGI_09674, SEGI_13896, SEGI_06573, SEGI_25539, SEGI_06635, SEGI_28593, SEGI_01683, SEGI_29467,
SEGI_30527, SEGI_24393, SEGI_22436, SEGI_13552, SEGI_27109, SEGI_40064, SEGI_27299, SEGI_15192, SEGI_36496, SEGI_16500, SEGI_32223, SEGI_36585, SEGI_35552, SEGI_33676, SEGI_30904, SEGI_17394, SEGI_28956, SEGI_40188, SEGI_19975, SEGI_21687, SEGI_00003, SEGI_19397, SEGI_38068, SEGI_02179, SEGI_00679,
SEGI_13289, SEGI_31410, SEGI_38690, SEGI_31280, SEGI_25066, SEGI_35741, SEGI_06336, SEGI_23554, SEGI_21806, SEGI_11319, SEGI_17357, SEGI_34835, SEGI_16734, SEGI_11980, SEGI_03718, SEGI_24669, SEGI_02614, SEGI_39914, SEGI_31607, SEGI_21897, SEGI_16395, SEGI_04497, SEGI_16686, SEGI_14935, SEGI_01466,
SEGI_30421, SEGI_30642, SEGI_31235, SEGI_20194, SEGI_33910, SEGI_34155, SEGI_39240, SEGI_02685, SEGI_12473, SEGI_22217, SEGI_08053, SEGI_33546, SEGI_35352, SEGI_10153, SEGI_21616, SEGI_03959, SEGI_00597, SEGI_12628, SEGI_37812, SEGI_00340, SEGI_16695, SEGI_13329, SEGI_06941, SEGI_05176, SEGI_30180,
SEGI_01360, SEGI_19719, SEGI_36736, SEGI_27643, SEGI_11783, SEGI_21533, SEGI_14940, SEGI_23865, SEGI_26440, SEGI_23378, SEGI_13680, SEGI_11933, SEGI_22147, SEGI_16242, SEGI_18898, SEGI_36143, SEGI_32808, SEGI_30909, SEGI_22122, SEGI_33528, SEGI_26459, SEGI_32406, SEGI_21076, SEGI_14062, SEGI_36527,
SEGI_28292, SEGI_11905, SEGI_25588, SEGI_16358, SEGI_00361, SEGI_05071, SEGI_37497, SEGI_25471, SEGI_27216, SEGI_09636, SEGI_24448, SEGI_02882, SEGI_23854, SEGI_15535
